L-lysine biosynthesis via DAP pathway in Klebsiella pneumoniae subsp. pneumoniae MGH 78578

Class: Amino-acid biosynthesis. Proteins placed by automatic annotation (unreviewed entries).

Sub-pathway: (S)-tetrahydrodipicolinate from L-aspartate
Step 1 of 4: aspartate kinase (EC 2.7.2.4). Genes: lysC (KPN_04412, A6TGT3)
  L-aspartate + ATP = 4-phospho-L-aspartate + ADP [RHEA:23776]
Step 1 of 4: aspartate kinase (EC 2.7.2.4); homoserine dehydrogenase (EC 1.1.1.3). Genes: thrA (KPN_00002, A6T4E2), metL (KPN_04234, A6TGC9)
  L-aspartate + ATP = 4-phospho-L-aspartate + ADP [RHEA:23776]
  L-homoserine + NAD(+) = L-aspartate 4-semialdehyde + NADH + H(+) [RHEA:15757]
  L-homoserine + NADP(+) = L-aspartate 4-semialdehyde + NADPH + H(+) [RHEA:15761]
Step 2 of 4: aspartate-semialdehyde dehydrogenase (EC 1.2.1.11). Genes: KPN_01773 (A6T9D3), asd (KPN_03799, A6TF52)
  L-aspartate 4-semialdehyde + phosphate + NADP(+) = 4-phospho-L-aspartate + NADPH + H(+) [RHEA:24284]

Sub-pathway: LL-2,6-diaminopimelate from (S)-tetrahydrodipicolinate (succinylase route)
Step 2 of 3: succinyldiaminopimelate transaminase (EC 2.6.1.17); acetylornithine transaminase (EC 2.6.1.11). Genes: argD (KPN_01221, A6T7T3), argD (KPN_01493, A6T8K4), argD (KPN_03745, A6TEZ8)
  N-succinyl-(2S,6S)-2,6-diaminopimelate + 2-oxoglutarate = (S)-2-succinylamino-6-oxoheptanedioate + L-glutamate [RHEA:11960]
  N(2)-acetyl-L-ornithine + 2-oxoglutarate = N-acetyl-L-glutamate 5-semialdehyde + L-glutamate [RHEA:18049]
Step 3 of 3: succinyl-diaminopimelate desuccinylase (EC 3.5.1.18). Genes: KPN_01735 (A6T995)
  N-succinyl-(2S,6S)-2,6-diaminopimelate + H2O = (2S,6S)-2,6-diaminopimelate + succinate [RHEA:22608]

Sub-pathway: DL-2,6-diaminopimelate from LL-2,6-diaminopimelate
Step 1 of 1: diaminopimelate epimerase (EC 5.1.1.7). Genes: dapF (KPN_04308, A6TGJ2)
  (2S,6S)-2,6-diaminopimelate = meso-2,6-diaminopimelate [RHEA:15393]

Sub-pathway: L-lysine from DL-2,6-diaminopimelate
Step 1 of 1: diaminopimelate decarboxylase (EC 4.1.1.20). Genes: lysA (KPN_03252, A6TDH9)
  meso-2,6-diaminopimelate + H(+) = L-lysine + CO2 [RHEA:15101]
